Pentose and glucuronate interconversions in Coprobacillus sp 8 2 54BFAA
Subsystem of AGORA2 Coprobacillus sp 8 2 54BFAA, a genome-scale metabolic model of Coprobacillus sp 8 2 54BFAA, version 2.01. It holds 4 reactions and 4 genes.

1. L-arabinitol:NADP oxidoreductase, EC 1.1.1.21
   L-arabinitol + NADP+ <-> L-arabinose + H+ + NADPH  (cytosol)
   Genes: HMPREF0978_RS01970
   MetaNetX MNXR757

2. D-mannonate hydrolyase, EC 4.2.1.8
   D-Mannonate -> 2-Dehydro-3-deoxy-D-gluconate + H2O  (cytosol)
   Genes: HMPREF0978_RS14330
   MetaNetX MNXR3617

3. 2-dehydro-3-deoxygluconokinase, EC 2.7.1.178, 2.7.1.45
   2-Dehydro-3-deoxy-D-gluconate + ATP -> 2-Dehydro-3-deoxy-D-gluconate 6-phosphate + ADP + H+  (cytosol)
   Genes: HMPREF0978_RS16740

4. Rhamnulokinase, EC 2.7.1.5
   ATP + L-xylulose <-> ADP + H+ + L-Xylulose 1-phosphate  (cytosol)
   Genes: HMPREF0978_RS09665
   MetaNetX MNXR73818